A KEGG organism pathway
Organism: Crocuta crocuta (spotted hyena) (Eukaryotes > Animals > Mammals > Carnivora)
Genes are placed on KEGG's reference pathway by orthology. The organism may not use every step.
Only part of this genome's gene assignments is listed here.

## Interactions and regulation (reference wiring, genes placed by orthology)
  MYC induces expression of CCND2.
  ITGAL/ITGB2 binds ICAM1.
  ICAM1 activates HRAS/KRAS/NRAS.
  HRAS/KRAS/NRAS activates MAP2K1/MAP2K2.
  MAP2K1/MAP2K2 activates MAPK1/MAPK3.
  ICAM1 binds ITGAL/ITGB2.
  CALR/144222241 [CALR] indirectly activates Calcium cation.
  Calcium cation activates PPP3CA group (PPP3CA, PPP3CC, PPP3CB, PPP3R2, PPP3R1).
  PPP3CA group activates NFATC1 group (NFATC1, NFATC2, NFATC3, NFATC4) by dephosphorylation.
  NFATC1 group induces expression of IL2.
  IL2RB activates JAK1/JAK3.
  JAK1/JAK3 activates STAT5A/144243970 [STAT5B] by phosphorylation.
  STAT5A/144243970 [STAT5B] induces expression of IL2.
  FDPS indirectly activates HRAS/KRAS/NRAS.
  CDKN2B inhibits the complex of CDK4 + CCND1/CCND2/CCND3.
  The complex of CDK4 + CCND1/CCND2/CCND3 phosphorylates RB1.
  RB1 dissociates from E2F1/E2F2/E2F3.
  MAD2L1 inhibits CDC20.
  BUB1B inhibits JUN.
  JUN induces expression of MMP7.
  ANAPC1 group (ANAPC1, ANAPC2, CDC27, ANAPC5, CDC16, ANAPC7, CDC23, ANAPC10, ANAPC11, CDC26, ANAPC13, ANAPC15, ANAPC16, 144232506 [APC16]) inhibits PTTG1 and CCNB2 by ubiquitination.
  PTTG1 inhibits ESPL1.
  ATM/ATR activates CHEK1 by phosphorylation.
  CHEK1 activates TP53 by phosphorylation.
  TP53 induces expression of CDKN1A.
  CDKN1A inhibits the complex of CCNA1 group (CCNA1, CCNA2, CCNE1, CCNE2) + CDK2.
  The complex of CCNA1 group + CDK2 phosphorylates RB1.
  TNF activates TNFRSF1A.
  TNFRSF1A indirectly activates MAP3K3.
  MAP3K3 activates the complex of IKBKB + IKBKG + CHUK by phosphorylation.
  The complex of IKBKB + IKBKG + CHUK phosphorylates NFKBIA.
  NFKBIA dissociates from NFKB1/RELA.
  NFKB1/RELA induces expression of IL2, IL2RA, IL15, IL15RA, IL6, CSF2, BCL2L1 and XIAP.
  IL1R1/IL1R2 indirectly activates MAP3K3.
  PIK3R3 group (PIK3R3, PIK3R1, PIK3R2, PIK3CB, PIK3CD, PIK3CA) activates Phosphatidylinositol-3,4,5-trisphosphate.
  Phosphatidylinositol-3,4,5-trisphosphate activates AKT3/AKT2/AKT1.
  AKT3/AKT2/AKT1 indirectly activates JUN and the complex of IKBKB + IKBKG + CHUK.
  DLG1 activates PTEN.
  PTEN inhibits Phosphatidylinositol-3,4,5-trisphosphate.
  MAP2K4 activates MAPK9/MAPK8/MAPK10 by phosphorylation.
  MAPK9/MAPK8/MAPK10 activates JUN by phosphorylation.
  CD3D/CD3G indirectly activates MAP3K3.
  LTBR indirectly activates MAP3K14.
  MAP3K14 activates CHUK by phosphorylation.
  CHUK activates NFKB2.
  NFKB2 induces expression of IL2, IL2RA, IL15, IL15RA, IL6, CSF2, BCL2L1 and XIAP.
  CD40 indirectly activates MAP3K14.
  TNFRSF13C indirectly activates MAP3K14.
  IKBKG activates CHUK.
  TGFB1/TGFB2/TGFB3 activates TGFBR1/TGFBR2.
  TGFBR1/TGFBR2 activates SMAD2/SMAD3 by phosphorylation.
  ADCY1 group (ADCY1, ADCY2, ADCY3, ADCY4, ADCY5, ADCY6, ADCY7, ADCY8, ADCY9) activates 3',5'-Cyclic AMP.
  3',5'-Cyclic AMP activates PRKACA/PRKACB.
  PRKACA/PRKACB activates CREB1 group (CREB1, CREB3L3, CREB3, CREB3L4, CREB3L1, CREB3L2, ATF4, CREB5, ATF6B) by phosphorylation.
  CREB1 group induces expression of CCND1.
  ELK4 group (ELK4, ELK1, SPI1, ETS1, ETS2) induces expression of FOS and FOSL1.
  TCF3 induces expression of POLB and BAX.
  MYC induces expression of TERT.

## Genes
  FDPS (144231638): farnesyl diphosphate synthase [K00787; EC 2.5.1.1, 2.5.1.10]
  PIK3CB (144225483): phosphatidylinositol-4,5-bisphosphate 3-kinase catalytic subunit alpha/beta/delta [K00922; EC 2.7.1.153]
  PIK3CD (144231399): phosphatidylinositol-4,5-bisphosphate 3-kinase catalytic subunit alpha/beta/delta [K00922; EC 2.7.1.153]
  PIK3CA (144236923): phosphatidylinositol-4,5-bisphosphate 3-kinase catalytic subunit alpha/beta/delta [K00922; EC 2.7.1.153]
  PTEN (144224311): phosphatidylinositol-3,4,5-trisphosphate 3-phosphatase and dual-specificity protein phosphatase PTEN [K01110; EC 3.1.3.16, 3.1.3.48, 3.1.3.67]
  MMP7 (144236327): matrix metalloproteinase-7 (matrilysin, uterine) [K01397; EC 3.4.24.23]
  CDK4 (144226223): cyclin-dependent kinase 4 [K02089; EC 2.7.11.22]
  BAX (144217673): apoptosis regulator BAX [K02159]
  BUB3 (144230645): cell cycle arrest protein BUB3 [K02180]
  CDK2 (144226160): cyclin-dependent kinase 2 [K02206; EC 2.7.11.22]
  CHEK1 (144225398): serine/threonine-protein kinase CHEK1 [K02216; EC 2.7.11.1]
  POLB (144239115): DNA polymerase beta [K02330; EC 2.7.7.7, 4.2.99.-]
  ESPL1 (144222800): separase [K02365; EC 3.4.22.49]
  MAD2L1 (144222292): mitotic spindle assembly checkpoint protein MAD2 [K02537]
  NFKB1 (144224662): nuclear factor NF-kappa-B p105 subunit [K02580]
  PIK3R3 (144221580): phosphoinositide-3-kinase regulatory subunit alpha/beta/delta [K02649]
  PIK3R1 (144239466): phosphoinositide-3-kinase regulatory subunit alpha/beta/delta [K02649]
  PIK3R2 (144242202): phosphoinositide-3-kinase regulatory subunit alpha/beta/delta [K02649]
  ETS1 (144225380): C-ets-1 [K02678]
  HRAS (144239339): GTPase HRas [K02833]
  TBP (144226082): transcription initiation factor TFIID TATA-box-binding protein [K03120]
  TBPL2 (144235005): transcription initiation factor TFIID TATA-box-binding protein [K03120]
  TBPL1 (144241568): transcription initiation factor TFIID TATA-box-binding protein [K03120]
  TNF (144228961): tumor necrosis factor superfamily, member 2 [K03156]
  TNFRSF1A (144227507): tumor necrosis factor receptor superfamily member 1A [K03158]
  LTBR (144227504): lymphotoxin beta receptor TNFR superfamily member 3 [K03159]
  CD40 (144233338): tumor necrosis factor receptor superfamily member 5 [K03160]
  ANAPC1 (144239401): anaphase-promoting complex subunit 1 [K03348]
  ANAPC2 (144237824): anaphase-promoting complex subunit 2 [K03349]
  CDC27 (144244966): anaphase-promoting complex subunit 3 [K03350]
  ANAPC5 (144218172): anaphase-promoting complex subunit 5 [K03352]
  CDC16 (144223232): anaphase-promoting complex subunit 6 [K03353]
  ANAPC7 (144218099): anaphase-promoting complex subunit 7 [K03354]
  CDC23 (144235225): anaphase-promoting complex subunit 8 [K03355]
  ANAPC10 (144224838): anaphase-promoting complex subunit 10 [K03357]
  ANAPC11 (144224541): anaphase-promoting complex subunit 11 [K03358]
  CDC26 (144236257): anaphase-promoting complex subunit 12 [K03359]
  CDC20 (144221532): cell division cycle 20, cofactor of APC complex [K03363]
  PRKACA (144232647): protein kinase A [K04345; EC 2.7.11.11]
  PRKACB (144237388): protein kinase A [K04345; EC 2.7.11.11]
  PPP3CA (144224658): serine/threonine-protein phosphatase 2B catalytic subunit [K04348; EC 3.1.3.16]
  PPP3CC (144233618): serine/threonine-protein phosphatase 2B catalytic subunit [K04348; EC 3.1.3.16]
  PPP3CB (144243594): serine/threonine-protein phosphatase 2B catalytic subunit [K04348; EC 3.1.3.16]
  MAP2K1 (144217272): mitogen-activated protein kinase kinase 1 [K04368; EC 2.7.12.2]
  MAP2K2 (144216943): mitogen-activated protein kinase kinase 2 [K04369; EC 2.7.12.2]
  MAPK1 (144216498): mitogen-activated protein kinase 1/3 [K04371; EC 2.7.11.24]
  MAPK3 (144228564): mitogen-activated protein kinase 1/3 [K04371; EC 2.7.11.24]
  ATF4 (144226517): cyclic AMP-dependent transcription factor ATF-4 [K04374]
  ELK1 (144230547): ETS domain-containing protein Elk-1 [K04375]
  ELK4 (144238297): ETS domain-containing protein Elk-4 [K04376]
  MYC (144232069): Myc proto-oncogene protein [K04377]
  FOS (144220477): proto-oncogene protein c-fos [K04379]
  IL1R1 (144219257): interleukin 1 receptor type I [K04386]
  IL1R2 (144219214): interleukin 1 receptor type II [K04387]
  TGFBR2 (144228822): TGF-beta receptor type-2 [K04388; EC 2.7.11.30]
  MAP3K3 (144244950): mitogen-activated protein kinase kinase kinase 3 [K04421; EC 2.7.11.25]
  MAP2K4 (144217179): mitogen-activated protein kinase kinase 4 [K04430; EC 2.7.12.2]
  MAPK9 (144216810): mitogen-activated protein kinase 8/9/10 (c-Jun N-terminal kinase) [K04440; EC 2.7.11.24]
  MAPK8 (144217028): mitogen-activated protein kinase 8/9/10 (c-Jun N-terminal kinase) [K04440; EC 2.7.11.24]
  MAPK10 (144232328): mitogen-activated protein kinase 8/9/10 (c-Jun N-terminal kinase) [K04440; EC 2.7.11.24]
  NFATC1 (144222193): nuclear factor of activated T-cells, cytoplasmic 1 [K04446]
  JUN (144234782): transcription factor AP-1 [K04448]
  TP53 (144217086): tumor protein p53 [K04451]
  AKT3 (144229726): RAC serine/threonine-protein kinase [K04456; EC 2.7.11.1]
  AKT2 (144239761): RAC serine/threonine-protein kinase [K04456; EC 2.7.11.1]
  AKT1 (144241842): RAC serine/threonine-protein kinase [K04456; EC 2.7.11.1]
  MAP3K14 (144217957): mitogen-activated protein kinase kinase kinase 14 [K04466; EC 2.7.11.25]
  CHUK (144243624): inhibitor of nuclear factor kappa-B kinase subunit alpha [K04467; EC 2.7.11.10]
  NFKB2 (144218497): nuclear factor of kappa light polypeptide gene enhancer in B-cells 2 [K04469]
  EP300 (144226488): E1A/CREB-binding protein [K04498; EC 2.3.1.48]
  CREBBP (144230418): E1A/CREB-binding protein [K04498; EC 2.3.1.48]
  SMAD2 (144242736): mothers against decapentaplegic homolog 2 [K04500]
  SMAD4 (144242617): mothers against decapentaplegic homolog 4 [K04501]
  FOSL1 (144227989): fos-like antigen 1 [K04502]
  CCND1 (144233558): G1/S-specific cyclin-D1 [K04503]
  BCL2L1 (144235751): Bcl-2-like 1 (apoptosis regulator Bcl-X) [K04570]
  TGFBR1 (144225018): TGF-beta receptor type-1 [K04674; EC 2.7.11.30]
  CDKN2B (144233975): cyclin-dependent kinase inhibitor 2B [K04685]
  XIAP (144231069): E3 ubiquitin-protein ligase XIAP [K04725; EC 2.3.2.27]
  ATM (144242478): serine-protein kinase ATM [K04728; EC 2.7.11.1]
  NFKBIA (144235642): NF-kappa-B inhibitor alpha [K04734]
  RELA (144227977): transcription factor p65 [K04735]
  IL2RA (144226928): interleukin 2 receptor alpha [K05068]
  IL2RB (144229950): interleukin 2 receptor beta [K05069]
  IL15RA (144226912): interleukin 15 receptor alpha [K05074]
  TNFRSF13C (144226491): tumor necrosis factor receptor superfamily member 13C [K05151]
  IL6 (144226285): interleukin 6 [K05405]
  CSF2 (144235365): granulocyte-macrophage colony-stimulating factor [K05427]
  IL2 (144237225): interleukin 2 [K05429]
  IL15 (144224806): interleukin 15 [K05433]
  ITGAL (144228530): integrin alpha L [K05718]
  VDAC1 (144235190): voltage-dependent anion channel protein 1 [K05862]
  SLC25A5 (144222559): solute carrier family 25 (mitochondrial adenine nucleotide translocator), member 4/5/6/31 [K05863]
  SLC25A6 (144223940): solute carrier family 25 (mitochondrial adenine nucleotide translocator), member 4/5/6/31 [K05863]
  SLC25A4 (144230027): solute carrier family 25 (mitochondrial adenine nucleotide translocator), member 4/5/6/31 [K05863]
  SLC25A31 (144234450): solute carrier family 25 (mitochondrial adenine nucleotide translocator), member 4/5/6/31 [K05863]
  CREB1 (144237512): cyclic AMP-responsive element-binding protein 1 [K05870]
  KAT2B (144220606): histone acetyltransferase [K06062; EC 2.3.1.48]
  KAT2A (144244063): histone acetyltransferase [K06062; EC 2.3.1.48]
  PPP3R2 (144221751): serine/threonine-protein phosphatase 2B regulatory subunit [K06268]
  PPP3R1 (144233458): serine/threonine-protein phosphatase 2B regulatory subunit [K06268]
  CD3D (144242374): T-cell surface glycoprotein CD3 delta chain [K06450]
  CD3G (144242367): T-cell surface glycoprotein CD3 gamma chain [K06452]
  CD4 (144227479): T-cell surface glycoprotein CD4 [K06454]
  ITGB2 (144224440): integrin beta 2 [K06464]
  ICAM1 (144234600): intercellular adhesion molecule 1 [K06490]
  RB1 (144243651): retinoblastoma-associated protein [K06618]
  E2F3 (144235984): transcription factor E2F3 [K06620]
  CDKN1A (144224071): cyclin-dependent kinase inhibitor 1A [K06625]
  CCNE1 (144223843): G1/S-specific cyclin-E1 [K06626]
  CCNE2 (144237660): G1/S-specific cyclin-E1 [K06626]
  CCNA1 (144222130): cyclin-A [K06627]
  CCNA2 (144237213): cyclin-A [K06627]
  PTTG1 (144245344): securin [K06635]
  BUB1B (144231981): mitotic checkpoint serine/threonine-protein kinase BUB1 beta [K06637; EC 2.7.11.1]
  ATR (144225504): serine/threonine-protein kinase ATR [K06640; EC 2.7.11.1]
  IKBKB (144239110): inhibitor of nuclear factor kappa-B kinase subunit beta [K07209; EC 2.7.11.10]
  IKBKG (144229648): inhibitor of nuclear factor kappa-B kinase subunit gamma [K07210]
  SLC2A1 (144221522): MFS transporter, SP family, solute carrier family 2 (facilitated glucose transporter), member 1 [K07299]
  KRAS (144240285): GTPase KRas [K07827]
  NRAS (144233955): GTPase NRas [K07828]
  ADCY1 (144232996): adenylate cyclase 1 [K08041; EC 4.6.1.1]
  ADCY2 (144219446): adenylate cyclase 2 [K08042; EC 4.6.1.1]
  ADCY3 (144239861): adenylate cyclase 3 [K08043; EC 4.6.1.1]
  ADCY4 (144236771): adenylate cyclase 4 [K08044; EC 4.6.1.1]
  ADCY5 (144234334): adenylate cyclase 5 [K08045; EC 4.6.1.1]
  ADCY6 (144222713): adenylate cyclase 6 [K08046; EC 4.6.1.1]
  ADCY7 (144220895): adenylate cyclase 7 [K08047; EC 4.6.1.1]
  ADCY8 (144219891): adenylate cyclase 8 [K08048; EC 4.6.1.1]
  ADCY9 (144230301): adenylate cyclase 9 [K08049; EC 4.6.1.1]
  B2M (144231880): beta-2-microglobulin [K08055]
  144222241: calreticulin [K08057]
  CALR (144232793): calreticulin [K08057]
  NFYB (144243326): nuclear transcription Y subunit beta [K08065]
  TRRAP (144227227): transformation/transcription domain-associated protein [K08874]
  CREB5 (144240982): cyclic AMP-responsive element-binding protein 5 [K09047]
  CREB3L3 (144216861): cyclic AMP-responsive element-binding protein 3 [K09048]
  CREB3 (144225070): cyclic AMP-responsive element-binding protein 3 [K09048]
  CREB3L4 (144231608): cyclic AMP-responsive element-binding protein 3 [K09048]
  CREB3L1 (144234170): cyclic AMP-responsive element-binding protein 3 [K09048]
  CREB3L2 (144245689): cyclic AMP-responsive element-binding protein 3 [K09048]
  ATF6B (144229006): cyclic AMP-dependent transcription factor ATF-6 beta [K09049]
  TCF3 (144228762): transcription factor E2-alpha [K09063]
  E2F2 (144241260): transcription factor E2F2 [K09389]
  SPI1 (144234146): transcription factor PU.1 [K09438]
  CCND2 (144227519): G1/S-specific cyclin-D2 [K10151]
  CCND3 (144232203): G1/S-specific cyclin-D3 [K10152]
  TERT (144219386): telomerase reverse transcriptase [K11126; EC 2.7.7.49]
  JAK1 (144233298): Janus kinase 1 [K11217; EC 2.7.10.2]
  JAK3 (144242276): Janus kinase 3 [K11218; EC 2.7.10.2]
  STAT5A (144243969): signal transducer and activator of transcription 5A [K11223]
  144243970: signal transducer and activator of transcription 5B [K11224]
  KAT5 (144227978): histone acetyltransferase HTATIP [K11304; EC 2.3.1.48]
  DLG1 (144234377): disks large protein 1 [K12076]
  ANAPC13 (144221790): anaphase-promoting complex subunit 13 [K12456]
  TGFB1 (144239726): transforming growth factor beta-1 [K13375]
  TGFB2 (144227769): transforming growth factor beta-2 [K13376]
  TGFB3 (144220503): transforming growth factor beta-3 [K13377]
  XPO1 (144233486): exportin-1 [K14290]
  VDAC2 (144243542): voltage-dependent anion channel protein 2 [K15040]
  VDAC3 (144239116): voltage-dependent anion channel protein 3 [K15041]
  VAC14 (144225167): vacuole morphology and inheritance protein 14 [K15305]
  ZFP36 (144239743): tristetraprolin [K15308]
  CRTC2 (144231549): CREB-regulated transcription coactivator 2 [K16333]
  CRTC3 (144240024): CREB-regulated transcription coactivator 3 [K16334]
  NFATC2 (144243250): nuclear factor of activated T-cells, cytoplasmic 2 [K17332]
  NFATC3 (144224569): nuclear factor of activated T-cells, cytoplasmic 3 [K17333]
  NFATC4 (144236774): nuclear factor of activated T-cells, cytoplasmic 4 [K17334]
  E2F1 (144235764): transcription factor E2F1 [K17454]
  CCNB2 (144216072): G2/mitotic-specific cyclin-B2 [K21770]
  ETS2 (144232602): C-ets-2 [K21932]
  SMAD3 (144217207): mothers against decapentaplegic homolog 3 [K23605]
  ANAPC15 (144230022): anaphase-promoting complex subunit 15 [K25228]
  144232506: anaphase-promoting complex subunit 16 [K25229]
  ANAPC16 (144243439): anaphase-promoting complex subunit 16 [K25229]

The pathway described above: Human T-cell leukemia virus 1 infection - Crocuta crocuta (spotted hyena)
KEGG pathway ccru05166
Class: Human Diseases > Infectious disease: viral
